A KEGG organism pathway
Organism: Chiloscyllium punctatum (brownbanded bambooshark) (Eukaryotes > Animals > other Vertebrates > Cartilaginous fishes)
Derived from the reference map by orthology, which does not show that the pathway is active here.

[Interactions and regulation (reference wiring, genes placed by orthology)]
  140489280 [CSNK1E] indirectly activates the complex of nf2b + frmd6/140482781 [FRMD1].
  wtip/140464848 [AJUBA] inhibits sav1 and lats1/xpo4.
  lats1/xpo4 inhibits yap1/140478725 [YAP1] by phosphorylation.
  140489280 [CSNK1E] indirectly activates nf2b.
  lats1/xpo4 inhibits yap1/140478725 [YAP1].

[Genes]
  lats1 (140464051): serine/threonine-protein kinase LATS1/2 [K08791; EC 2.7.11.1]
  xpo4 (140481356): serine/threonine-protein kinase LATS1/2 [K08791; EC 2.7.11.1]
  140489280: casein kinase I [K08960; EC 2.7.11.1]
  rassf1 (140483881): Ras association domain-containing protein 1 [K09850]
  rassf2a (140459637): Ras association domain-containing protein 2/4 [K09851]
  rassf4a (140484648): Ras association domain-containing protein 2/4 [K09851]
  rassf6 (140491567): Ras association domain-containing protein 6 [K09854]
  140464848: LIM domain-containing protein [K16682]
  wtip (140496262): LIM domain-containing protein [K16682]
  nf2b (140491411): (RefSeq) NF2, moesin-ezrin-radixin like (MERLIN) tumor suppressor b [K16684]
  sav1 (140476298): scaffold protein salvador [K16686]
  140478725: transcriptional coactivator YAP1 [K16687]
  yap1 (140481679): transcriptional coactivator YAP1 [K16687]
  140482781: FERM domain-containing protein 1 [K16821]
  frmd6 (140476303): FERM domain-containing protein 6 [K16822]

This pathway is Hippo signaling pathway - multiple species - Chiloscyllium punctatum (brownbanded bambooshark).
KEGG pathway cpun04392
Class: Environmental Information Processing > Signal transduction
